Isopentenyl diphosphate biosynthesis via DXP pathway in Antarcticimicrobium sediminis

Class: Isoprenoid biosynthesis. Proteins placed by automatic annotation (unreviewed entries).

Sub-pathway: isopentenyl diphosphate from 1-deoxy-D-xylulose 5-phosphate
Step 1 of 6: 1-deoxy-D-xylulose-5-phosphate reductoisomerase (EC 1.1.1.267). Genes: dxr (E1B25_09820, A0A4R5EU62)
  2-C-methyl-D-erythritol 4-phosphate + NADP(+) = 1-deoxy-D-xylulose 5-phosphate + NADPH + H(+) [RHEA:13717]
Step 3 of 6: 4-(cytidine 5'-diphospho)-2-C-methyl-D-erythritol kinase (EC 2.7.1.148). Genes: ispE (E1B25_06300, A0A4R5EXV5)
  4-CDP-2-C-methyl-D-erythritol + ATP = 4-CDP-2-C-methyl-D-erythritol 2-phosphate + ADP + H(+) [RHEA:18437]
Step 4 of 6: 2-C-methyl-D-erythritol 2,4-cyclodiphosphate synthase (EC 4.6.1.12); 2-C-methyl-D-erythritol 4-phosphate cytidylyltransferase (EC 2.7.7.60). Genes: ispDF (E1B25_09590, A0A4V2Z7Z4)
  4-CDP-2-C-methyl-D-erythritol 2-phosphate = 2-C-methyl-D-erythritol 2,4-cyclic diphosphate + CMP [RHEA:23864]
  2-C-methyl-D-erythritol 4-phosphate + CTP + H(+) = 4-CDP-2-C-methyl-D-erythritol + diphosphate [RHEA:13429]
Step 5 of 6: (E)-4-hydroxy-3-methylbut-2-enyl-diphosphate synthase (flavodoxin) (EC 1.17.7.3). Genes: ispG (E1B25_01195, A0A4R5F1R3)
  (2E)-4-hydroxy-3-methylbut-2-enyl diphosphate + oxidized [flavodoxin] + H2O + 2 H(+) = 2-C-methyl-D-erythritol 2,4-cyclic diphosphate + reduced [flavodoxin] [RHEA:43604]
Step 6 of 6: 4-hydroxy-3-methylbut-2-enyl diphosphate reductase (EC 1.17.7.4). Genes: ispH (E1B25_11785, A0A4R5ERD8)
  dimethylallyl diphosphate + 2 oxidized [2Fe-2S]-[ferredoxin] + H2O = (2E)-4-hydroxy-3-methylbut-2-enyl diphosphate + 2 reduced [2Fe-2S]-[ferredoxin] + 2 H(+) [RHEA:24825]
  isopentenyl diphosphate + 2 oxidized [2Fe-2S]-[ferredoxin] + H2O = (2E)-4-hydroxy-3-methylbut-2-enyl diphosphate + 2 reduced [2Fe-2S]-[ferredoxin] + 2 H(+) [RHEA:24488]
